Pyruvate oxidation in Virgibacillus halodenitrificans Bac324

Genome GCF_003667805.1 (Bacilli); 5 of 10 orthologous groups present.

- AcoB, Pyruvate/2-oxoglutarate/acetoin dehydrogenase complex, dehydrogenase (E1) component, beta subunit (COG0022; EC 1.2.4.1): D9778_RS03705 (WP_019378958.1, 325 aa), D9778_RS05870 (WP_019378291.1, 327 aa)
  N(6)-[(R)-lipoyl]-L-lysyl-[protein] + pyruvate + H(+) = N(6)-[(R)-S(8)-acetyldihydrolipoyl]-L-lysyl-[protein] + CO2
- AceF, Pyruvate/2-oxoglutarate dehydrogenase complex, dihydrolipoamide acyltransferase (E2) component (COG0508; EC 2.3.1.12): D9778_RS03710 (WP_121614905.1, 428 aa), D9778_RS05865 (WP_019378292.1, 421 aa), D9778_RS11675 (WP_121615629.1, 433 aa)
  N(6)-[(R)-dihydrolipoyl]-L-lysyl-[protein] + acetyl-CoA = N(6)-[(R)-S(8)-acetyldihydrolipoyl]-L-lysyl-[protein] + CoA
- AcoA, TPP-dependent pyruvate or acetoin dehydrogenase subunit alpha (COG1071; EC 1.2.4.1): D9778_RS03700 (WP_223280640.1, 347 aa), D9778_RS05875 (WP_100217654.1, 333 aa)
  N(6)-[(R)-lipoyl]-L-lysyl-[protein] + pyruvate + H(+) = N(6)-[(R)-S(8)-acetyldihydrolipoyl]-L-lysyl-[protein] + CO2
- PflD, Pyruvate-formate lyase (COG1882; EC 2.3.1.54): D9778_RS08535 (WP_121615267.1, 750 aa)
  formate + acetyl-CoA = pyruvate + CoA
- PDC1, TPP-dependent 2-oxoacid decarboxylase, includes indolepyruvate decarboxylase (COG3961; EC 4.1.1.1): D9778_RS09760 (WP_121615421.1, 556 aa)
  a 2-oxocarboxylate + H(+) = an aldehyde + CO2
Not found in this genome: PorA (COG0674), PorB (COG1013), PorG (COG1014), PorD (COG1144), AceE (COG2609)
